Pathway: Nicotinate and nicotinamide metabolism - Ferruginibacter lapsinanis
KEGG pathway flp00760
Organism: Ferruginibacter lapsinanis (Prokaryotes > Bacteria > Bacteroidota > Ferruginibacter)
Genes are placed on KEGG's reference pathway by orthology. The organism may not use every step.
Only part of this genome's gene assignments is listed here.
Class: Metabolism > Metabolism of cofactors and vitamins

## NAD biosynthesis, aspartate => quinolinate => NAD (module M00115, complete in this genome)
Step 1: L-Aspartate => Iminoaspartate. L-Aspartate + Oxygen <=> Iminoaspartate + Hydrogen peroxide (R00481, EC 1.4.3.16). Catalysed by L-aspartate oxidase: nadB (LK994_02960).
Step 2: Iminoaspartate => Quinolinate. Quinolinate + 2 H2O + Orthophosphate <=> Iminoaspartate + Glycerone phosphate (R04292, EC 2.5.1.72). Catalysed by quinolinate synthase: nadA (LK994_04515).
Step 3: Quinolinate => Nicotinate D-ribonucleotide. Nicotinate D-ribonucleotide + Diphosphate + CO2 <=> Quinolinate + 5-Phospho-alpha-D-ribose 1-diphosphate (R03348, EC 2.4.2.19). Catalysed by nicotinate-nucleotide pyrophosphorylase (carboxylating): nadC (LK994_06725).
Step 4: Nicotinate D-ribonucleotide <=> Deamino-NAD+. ATP + Nicotinate D-ribonucleotide <=> Diphosphate + Deamino-NAD+ (R03005, EC 2.7.7.18). Catalysed by nicotinate-nucleotide adenylyltransferase: LK994_04555.
Step 5: Deamino-NAD+ => NAD+. ATP + Deamino-NAD+ + L-Glutamine + H2O <=> AMP + Diphosphate + NAD+ + L-Glutamate (R00257, EC 6.3.5.1). Catalysed by NAD+ synthase (glutamine-hydrolysing): LK994_06755.

## Further reactions
  Nicotinate D-ribonucleotide => Nicotinate D-ribonucleoside. Nicotinate D-ribonucleotide + H2O <=> Nicotinate D-ribonucleoside + Orthophosphate (R03346, EC 3.1.3.5). Catalysed by 5'-nucleotidase: LK994_02075; 5'/3'-nucleotidase: surE (LK994_07780).
  Nicotinate D-ribonucleoside <=> Nicotinate. Nicotinate D-ribonucleoside + Orthophosphate <=> Nicotinate + alpha-D-Ribose 1-phosphate + H+ (R02295, EC 2.4.2.1). Catalysed by purine-nucleoside phosphorylase: LK994_13760.
  Nicotinamide D-ribonucleotide <=> NAD+. ATP + Nicotinamide D-ribonucleotide <=> Diphosphate + NAD+ (R00137, EC 2.7.7.18). Catalysed by nicotinate-nucleotide adenylyltransferase: LK994_04555.
  NAD+ => NADP+. ATP + NAD+ <=> ADP + NADP+ (R00104, EC 2.7.1.23). Catalysed by NAD+ kinase: LK994_03330.
  NAD+ => Nicotinamide. NAD+ + Histone N6-acetyl-L-lysine + H2O <=> Nicotinamide + Histone-L-lysine + O-Acetyl-ADP-ribose + H+ (R10633, EC 2.3.1.286). Catalysed by NAD-dependent protein deacetylase/lipoamidase: LK994_12295.
  NAD+ => Nicotinamide. NAD+ + Protein N6-acetyl-L-lysine + H2O <=> Nicotinamide + Protein lysine + O-Acetyl-ADP-ribose + H+ (R10634, EC 2.3.1.286). Catalysed by NAD-dependent protein deacetylase/lipoamidase: LK994_12295.
  NAD+ <=> NADP+. NADPH + NAD+ + H+ <=> NADP+ + NADH + H+ (R13176, EC 7.1.1.1). Catalysed by proton-translocating NAD(P)+ transhydrogenase subunit alpha: LK994_07020, LK994_07025; proton-translocating NAD(P)+ transhydrogenase subunit beta: LK994_07030.
  Nicotinamide D-ribonucleotide => Nicotinamide-beta-riboside. Nicotinamide D-ribonucleotide + H2O <=> Nicotinamide-beta-riboside + Orthophosphate (R02323, EC 3.1.3.5). Catalysed by 5'-nucleotidase: LK994_02075; 5'/3'-nucleotidase: surE.
  Nicotinamide-beta-riboside <=> Nicotinamide. Nicotinamide-beta-riboside + Orthophosphate <=> Nicotinamide + alpha-D-Ribose 1-phosphate (R02294, EC 2.4.2.1). Catalysed by purine-nucleoside phosphorylase: LK994_13760.

## Modules complete in this genome
  NAD biosynthesis, aspartate => quinolinate => NAD (M00115)
